Ligand: OXT
Organism: Equus caballus
Protein name: Oxytocin-neurophysin 1 (Fragment)

Receptors in cell-cell communication lists:
1. AVPR1A: listed by ConnectomeDB2025; inferred from the human pair; PMID 31664130
2. AVPR1B: listed by ConnectomeDB2025; inferred from the human pair; PMID 17283236
3. AVPR2: listed by ConnectomeDB2025; inferred from the human pair; PMID 9884074
4. OXTR: listed by ConnectomeDB2025; inferred from the human pair; PMID 10519430, 10698266, 12660315, 1313946, 7475979